Organism: Thermoanaerobacter uzonensis DSM 18761. Proteins placed by automatic annotation (unreviewed entries).

Sub-pathway: S-adenosylmethioninamine from S-adenosyl-L-methionine
Step 1 of 1: adenosylmethionine decarboxylase (EC 4.1.1.50). Genes: speH (SAMN02745195_00802, A0A1M4V129)
  S-adenosyl-L-methionine + H(+) = S-adenosyl 3-(methylsulfanyl)propylamine + CO2 [RHEA:15981]

Pathway: S-adenosylmethioninamine biosynthesis (amine and polyamine biosynthesis) in Thermoanaerobacter uzonensis DSM 18761.
